A KEGG organism pathway
Organism: Acidocella sp. MX-AZ03 (Prokaryotes > Bacteria > Alphaproteobacteria > Acidocella)
The steps and any description are KEGG's general ones. This genome's genes are matched to them by orthology.

[Reactions]
epsilon-Caprolactone => 6-Hydroxyhexanoic acid. epsilon-Caprolactone + H2O <=> 6-Hydroxyhexanoic acid (R03751, EC 3.1.1.17). Catalysed by gluconolactonase: GT370_15055.
5-Carboxy-2-pentenoyl-CoA => (3S)-3-Hydroxyadipyl-CoA. 5-Carboxy-2-pentenoyl-CoA + H2O <=> (3S)-3-Hydroxyadipyl-CoA (R06942, EC 4.2.1.17). Catalysed by enoyl-CoA hydratase: GT370_03235.
Cyclohexyl isocyanide => N-Cyclohexylformamide. N-Cyclohexylformamide <=> Cyclohexyl isocyanide + H2O (R05771, EC 4.2.1.103). Catalysed by cyclohexyl-isocyanide hydratase: GT370_17615, GT370_17640.

This pathway is Caprolactam degradation - Acidocella sp. MX-AZ03.
KEGG pathway acim00930
Class: Metabolism > Xenobiotics biodegradation and metabolism
